Glycerol degradation via glycerol kinase pathway in Amycolatopsis rhizosphaerae

Class: Polyol metabolism. Proteins placed by automatic annotation (unreviewed entries).

Sub-pathway: sn-glycerol 3-phosphate from glycerol
Step 1 of 1: glycerol kinase (EC 2.7.1.30). Genes: glpK (FNH05_25540, A0A558BJ37), glpK (FNH05_25555, A0A558BJ64), glpK (FNH05_17800, A0A558CII2)
  glycerol + ATP = sn-glycerol 3-phosphate + ADP + H(+) [RHEA:21644]
